# Kaladp0058s0347 targets

Organism: Kalanchoe laxiflora
Source: PlantRegMap
Method: promoter scan with the factor's binding motif, no further support

Genes with the motif in their promoter (731):
Kaladp0053s0386, Kaladp0055s0486, Kaladp0027s0012, Kaladp0081s0291, Kaladp0264s0002, Kaladp0071s0293, Kaladp0011s0629, Kaladp0026s0020, Kaladp0006s0125, Kaladp0045s0466, Kaladp0099s0107, Kaladp0033s0272, Kaladp0024s0924, Kaladp0033s0178, Kaladp0016s0141, Kaladp0036s0104, Kaladp0068s0164, Kaladp0053s0018, Kaladp0011s0700, Kaladp0868s0030, Kaladp0081s0335, Kaladp0037s0286, Kaladp0011s0911, Kaladp0033s0151, Kaladp0588s0007,
Kaladp0039s0574, Kaladp0036s0245, Kaladp0022s0218, Kaladp0878s0023, Kaladp0060s0497, Kaladp0040s0243, Kaladp0026s0052, Kaladp0047s0177, Kaladp0008s0621, Kaladp0036s0021, Kaladp0095s0572, Kaladp0011s0914, Kaladp0091s0068, Kaladp0092s0087, Kaladp0059s0104, Kaladp0266s0007, Kaladp0008s0662, Kaladp0076s0213, Kaladp0087s0146, Kaladp0018s0113, Kaladp0088s0064, Kaladp0008s0747, Kaladp0008s0239, Kaladp0114s0008, Kaladp0084s0033,
Kaladp0060s0083, Kaladp0096s0019, Kaladp0020s0169, Kaladp0058s0348, Kaladp0064s0129, Kaladp0045s0215, Kaladp0057s0027, Kaladp0037s0046, Kaladp0061s0119, Kaladp0809s0084, Kaladp0048s0208, Kaladp0099s0085, Kaladp0011s1130, Kaladp0024s0573, Kaladp0515s0222, Kaladp0493s0008, Kaladp0066s0058, Kaladp0089s0114, Kaladp0039s0735, Kaladp0048s0277, Kaladp0630s0020, Kaladp0008s0804, Kaladp0048s0153, Kaladp0076s0267, Kaladp0054s0004,
Kaladp0094s0151, Kaladp0039s0708, Kaladp0053s0479, Kaladp0011s1104, Kaladp0011s1142, Kaladp0071s0268, Kaladp0100s0108, Kaladp0075s0029, Kaladp0050s0190, Kaladp0099s0007, Kaladp0092s0060, Kaladp0964s0025, Kaladp0101s0154, Kaladp0011s1192, Kaladp0024s0543, Kaladp0099s0011, Kaladp0007s0055, Kaladp0008s0104, Kaladp0060s0362, Kaladp0094s0054, Kaladp0926s0014, Kaladp0098s0187, Kaladp0351s0019, Kaladp0020s0103, Kaladp0083s0091,
Kaladp0045s0003, Kaladp0044s0075, Kaladp0053s0173, Kaladp0401s0004, Kaladp0016s0102, Kaladp0011s0699, Kaladp0016s0366, Kaladp0011s0768, Kaladp0048s0111, Kaladp0099s0010, Kaladp0018s0197, Kaladp0008s0314, Kaladp0032s0009, Kaladp0023s0085, Kaladp1006s0001, Kaladp0554s0003, Kaladp0040s0283, Kaladp0044s0021, Kaladp0039s0251, Kaladp0026s0056, Kaladp0266s0009, Kaladp0079s0148, Kaladp0044s0106, Kaladp0084s0025, Kaladp0071s0308,
Kaladp0101s0129, Kaladp0064s0031, Kaladp0007s0042, Kaladp0048s0294, Kaladp0039s0248, Kaladp0531s0001, Kaladp0011s0199, Kaladp0011s1237, Kaladp0095s0822, Kaladp0081s0009, Kaladp0011s0942, Kaladp0045s0112, Kaladp0095s0479, Kaladp0048s0647, Kaladp0069s0046, Kaladp0674s0083, Kaladp0057s0071, Kaladp0024s0367, Kaladp0032s0427, Kaladp0589s0013, Kaladp0058s0092, Kaladp0009s0045, Kaladp0016s0182, Kaladp0001s0221, Kaladp0055s0547,
Kaladp0472s0005, Kaladp0032s0257, Kaladp0070s0007, Kaladp0048s0193, Kaladp0096s0134, Kaladp0011s0143, Kaladp0032s0161, Kaladp0010s0050, Kaladp1201s0006, Kaladp0071s0280, Kaladp0040s0031, Kaladp0906s0002, Kaladp0029s0171, Kaladp0015s0179, Kaladp0456s0002, Kaladp0060s0246, Kaladp0048s0673, Kaladp0060s0188, Kaladp0046s0095, Kaladp0053s0030, Kaladp0018s0036, Kaladp0024s0365, Kaladp0011s0840, Kaladp0039s0054, Kaladp0101s0121,
Kaladp0081s0336, Kaladp0024s0913, Kaladp0395s0030, Kaladp0095s0334, Kaladp0840s0027, Kaladp0095s0761, Kaladp0011s0834, Kaladp0032s0194, Kaladp0034s0022, Kaladp0926s0005, Kaladp0053s0413, Kaladp0053s0482, Kaladp0087s0163, Kaladp0007s0007, Kaladp0058s0524, Kaladp0051s0095, Kaladp0048s0832, Kaladp0095s0314, Kaladp0015s0030, Kaladp1222s0083, Kaladp0006s0124, Kaladp0058s0319, Kaladp0057s0026, Kaladp0011s0195, Kaladp0090s0034,
Kaladp0040s0407, Kaladp0008s0035, Kaladp0029s0165, Kaladp1207s0005, Kaladp0006s0044, Kaladp0038s0097, Kaladp0267s0001, Kaladp0098s0186, Kaladp0020s0075, Kaladp1324s0032, Kaladp0087s0058, Kaladp0772s0001, Kaladp0071s0429, Kaladp0011s1218, Kaladp0016s0228, Kaladp1109s0008, Kaladp0034s0171, Kaladp0058s0458, Kaladp0062s0230, Kaladp0082s0161, Kaladp0824s0019, Kaladp0054s0079, Kaladp0266s0032, Kaladp0040s0119, Kaladp0489s0003,
Kaladp0030s0058, Kaladp0007s0036, Kaladp0011s1277, Kaladp0031s0032, Kaladp0095s0180, Kaladp0040s0343, Kaladp0053s0300, Kaladp0630s0068, Kaladp0086s0067, Kaladp0043s0130, Kaladp0060s0248, Kaladp0037s0152, Kaladp0008s0259, Kaladp0010s0088, Kaladp0098s0098, Kaladp0050s0334, Kaladp0071s0394, Kaladp0047s0183, Kaladp0003s0087, Kaladp0045s0086, Kaladp0059s0172, Kaladp0266s0013, Kaladp0042s0002, Kaladp0038s0138, Kaladp0064s0070,
Kaladp0053s0255, Kaladp0019s0064, Kaladp0095s0280, Kaladp0001s0047, Kaladp0030s0107, Kaladp0011s0694, Kaladp0061s0166, Kaladp0001s0250, Kaladp0035s0024, Kaladp0019s0073, Kaladp0024s0292, Kaladp0844s0001, Kaladp0084s0039, Kaladp0047s0013, Kaladp0091s0075, Kaladp0058s0434, Kaladp0058s0088, Kaladp0038s0088, Kaladp0809s0143, Kaladp0845s0006, Kaladp0066s0018, Kaladp1324s0004, Kaladp0086s0038, Kaladp1295s0022, Kaladp0039s0526,
Kaladp0053s0212, Kaladp0022s0153, Kaladp0011s0594, Kaladp0037s0026, Kaladp0032s0374, Kaladp0082s0013, Kaladp0042s0074, Kaladp0364s0001, Kaladp0037s0283, Kaladp0002s0014, Kaladp0020s0006, Kaladp0032s0369, Kaladp0047s0167, Kaladp0024s0597, Kaladp0589s0002, Kaladp0064s0123, Kaladp0002s0010, Kaladp0082s0032, Kaladp0666s0023, Kaladp0515s0205, Kaladp0095s0522, Kaladp0102s0070, Kaladp0037s0161, Kaladp0022s0155, Kaladp0045s0361,
Kaladp0008s0272, Kaladp1076s0002, Kaladp0032s0258, Kaladp0554s0002, Kaladp0095s0288, Kaladp0066s0057, Kaladp0018s0233, Kaladp0101s0033, Kaladp1129s0029, Kaladp0092s0024, Kaladp0030s0043, Kaladp0011s0197, Kaladp0058s0056, Kaladp0045s0098, Kaladp0101s0148, Kaladp0087s0184, Kaladp0011s0784, Kaladp0024s0604, Kaladp0103s0006, Kaladp0043s0135, Kaladp0499s0003, Kaladp0055s0173, Kaladp0071s0313, Kaladp0060s0277, Kaladp0018s0321,
Kaladp0095s0453, Kaladp0048s0017, Kaladp0018s0255, Kaladp0064s0036, Kaladp0053s0344, Kaladp0087s0075, Kaladp0069s0006, Kaladp0060s0332, Kaladp1316s0002, Kaladp0012s0070, Kaladp0050s0047, Kaladp0065s0030, Kaladp0079s0162, Kaladp0515s0042, Kaladp0230s0005, Kaladp0058s0370, Kaladp0103s0004, Kaladp0076s0100, Kaladp0037s0364, Kaladp0011s0527, Kaladp0496s0019, Kaladp0098s0191, Kaladp0278s0022, Kaladp0872s0020, Kaladp0039s0041,
Kaladp0048s0291, Kaladp0032s0158, Kaladp0515s0045, Kaladp0055s0089, Kaladp0395s0015, Kaladp0674s0092, Kaladp0515s0226, Kaladp0047s0189, Kaladp0094s0069, Kaladp0039s0140, Kaladp0041s0028, Kaladp0011s0372, Kaladp0024s0232, Kaladp0024s0141, Kaladp0040s0294, Kaladp0098s0101, Kaladp0001s0222, Kaladp0076s0056, Kaladp0030s0151, Kaladp0095s0404, Kaladp0026s0058, Kaladp0748s0041, Kaladp0033s0308, Kaladp0055s0121, Kaladp0083s0089,
Kaladp0840s0026, Kaladp0009s0074, Kaladp0011s0539, Kaladp0015s0148, Kaladp0031s0173, Kaladp0079s0149, Kaladp0007s0037, Kaladp0020s0013, Kaladp0058s0070, Kaladp0027s0065, Kaladp0053s0213, Kaladp0089s0029, Kaladp0607s0030, Kaladp0065s0042, Kaladp0002s0100, Kaladp0016s0377, Kaladp0003s0155, Kaladp0060s0187, Kaladp0048s0965, Kaladp0055s0324, Kaladp0098s0058, Kaladp0040s0714, Kaladp0011s1074, Kaladp0009s0046, Kaladp0066s0070,
Kaladp0292s0008, Kaladp0016s0252, Kaladp1324s0001, Kaladp0095s0087, Kaladp0008s0070, Kaladp0068s0167, Kaladp0053s0483, Kaladp0046s0135, Kaladp0003s0010, Kaladp0039s0168, Kaladp0036s0134, Kaladp0008s0009, Kaladp0022s0091, Kaladp0040s0592, Kaladp0067s0302, Kaladp0095s0071, Kaladp0036s0318, Kaladp0071s0307, Kaladp0039s0615, Kaladp0037s0359, Kaladp0086s0062, Kaladp0069s0047, Kaladp0066s0017, Kaladp0062s0121, Kaladp0061s0147,
Kaladp0535s0006, Kaladp0060s0101, Kaladp0055s0517, Kaladp0487s0007, Kaladp0018s0175, Kaladp0029s0166, Kaladp0055s0474, Kaladp0095s0188, Kaladp0071s0018, Kaladp0095s0324, Kaladp0881s0003, Kaladp0532s0003, Kaladp0036s0243, Kaladp0569s0002, Kaladp0079s0043, Kaladp0007s0010, Kaladp0001s0193, Kaladp0095s0450, Kaladp0068s0157, Kaladp0011s0057, Kaladp0630s0072, Kaladp0266s0008, Kaladp0012s0082, Kaladp0055s0193, Kaladp0008s0316,
Kaladp0016s0082, Kaladp0032s0228, Kaladp0442s0042, Kaladp0048s0900, Kaladp0617s0001, Kaladp0046s0148, Kaladp0001s0186, Kaladp0031s0109, Kaladp0070s0028, Kaladp0027s0064, Kaladp0197s0008, Kaladp0808s0007, Kaladp0098s0171, Kaladp0084s0080, Kaladp0006s0111, Kaladp0098s0099, Kaladp0008s0648, Kaladp0038s0027, Kaladp0071s0191, Kaladp0791s0002, Kaladp0032s0408, Kaladp0048s0222, Kaladp0278s0013, Kaladp0921s0021, Kaladp0037s0309,
Kaladp0073s0144, Kaladp0039s0756, Kaladp0042s0180, Kaladp0053s0653, Kaladp0008s0887, Kaladp0011s0365, Kaladp0008s0798, Kaladp0071s0037, Kaladp0029s0093, Kaladp0837s0002, Kaladp0043s0283, Kaladp0674s0060, Kaladp0064s0077, Kaladp0062s0208, Kaladp0024s0239, Kaladp0040s0660, Kaladp0018s0242, Kaladp0002s0094, Kaladp1246s0010, Kaladp0046s0196, Kaladp0082s0079, Kaladp0024s0387, Kaladp0076s0064, Kaladp0079s0079, Kaladp0055s0184,
Kaladp0053s0330, Kaladp0047s0071, Kaladp0092s0140, Kaladp0053s0594, Kaladp0029s0035, Kaladp0042s0384, Kaladp0067s0041, Kaladp0055s0385, Kaladp0032s0043, Kaladp0630s0001, Kaladp0024s0687, Kaladp0027s0074, Kaladp0032s0259, Kaladp0515s0044, Kaladp0092s0023, Kaladp0024s0328, Kaladp0038s0008, Kaladp0048s0367, Kaladp0011s0752, Kaladp1221s0035, Kaladp0024s0312, Kaladp0046s0202, Kaladp0048s0827, Kaladp0058s0634, Kaladp0058s0620,
Kaladp0060s0175, Kaladp0073s0137, Kaladp0008s0649, Kaladp0047s0021, Kaladp0055s0462, Kaladp0595s0001, Kaladp0039s0764, Kaladp0955s0006, Kaladp0068s0178, Kaladp0095s0207, Kaladp0053s0285, Kaladp0067s0228, Kaladp0062s0094, Kaladp0095s0024, Kaladp0011s0204, Kaladp0060s0091, Kaladp0055s0268, Kaladp0087s0065, Kaladp0060s0031, Kaladp0056s0044, Kaladp0016s0198, Kaladp0025s0009, Kaladp0058s0207, Kaladp0055s0285, Kaladp0059s0106,
Kaladp0032s0275, Kaladp0016s0181, Kaladp0057s0023, Kaladp0053s0434, Kaladp0062s0135, Kaladp0048s0936, Kaladp0055s0498, Kaladp0040s0492, Kaladp0029s0091, Kaladp0110s0003, Kaladp0038s0026, Kaladp0067s0040, Kaladp0026s0136, Kaladp0099s0009, Kaladp0099s0002, Kaladp0268s0002, Kaladp0068s0040, Kaladp0059s0158, Kaladp0039s0521, Kaladp0098s0100, Kaladp0051s0084, Kaladp0071s0327, Kaladp0039s0733, Kaladp0073s0087, Kaladp0040s0546,
Kaladp0048s0244, Kaladp0066s0079, Kaladp0902s0004, Kaladp0022s0131, Kaladp0045s0316, Kaladp0008s0063, Kaladp0048s0217, Kaladp0008s0813, Kaladp0016s0113, Kaladp0038s0139, Kaladp0062s0032, Kaladp0101s0069, Kaladp0053s0588, Kaladp0008s0334, Kaladp0039s0040, Kaladp0039s0419, Kaladp0032s0060, Kaladp0002s0125, Kaladp0048s0207, Kaladp0095s0760, Kaladp0022s0235, Kaladp0607s0028, Kaladp0028s0060, Kaladp0070s0056, Kaladp0048s0206,
Kaladp1006s0020, Kaladp0034s0217, Kaladp0055s0395, Kaladp0036s0317, Kaladp0024s0919, Kaladp0772s0002, Kaladp0074s0003, Kaladp1250s0006, Kaladp0067s0115, Kaladp0080s0039, Kaladp0048s0335, Kaladp0014s0042, Kaladp0082s0163, Kaladp0100s0121, Kaladp0102s0032, Kaladp0233s0001, Kaladp0093s0035, Kaladp0520s0019, Kaladp0081s0012, Kaladp0028s0092, Kaladp0049s0038, Kaladp0008s0877, Kaladp0045s0424, Kaladp0090s0072, Kaladp0067s0296,
Kaladp0071s0214, Kaladp0016s0125, Kaladp0046s0052, Kaladp0064s0159, Kaladp0008s0884, Kaladp0037s0297, Kaladp0066s0092, Kaladp0081s0365, Kaladp0099s0064, Kaladp1016s0008, Kaladp0868s0034, Kaladp0902s0017, Kaladp0080s0079, Kaladp0008s0062, Kaladp0062s0207, Kaladp0015s0204, Kaladp0091s0152, Kaladp0091s0151, Kaladp0009s0077, Kaladp0040s0491, Kaladp0050s0310, Kaladp0008s0521, Kaladp0060s0213, Kaladp0043s0041, Kaladp0029s0083,
Kaladp0011s0719, Kaladp0775s0001, Kaladp0095s0799, Kaladp0039s0100, Kaladp0043s0121, Kaladp0081s0163, Kaladp0034s0114, Kaladp0024s0560, Kaladp0045s0400, Kaladp0085s0080, Kaladp0008s0344, Kaladp0868s0024, Kaladp0060s0156, Kaladp0081s0013, Kaladp0046s0327, Kaladp0008s0465, Kaladp0065s0051, Kaladp0033s0187, Kaladp0035s0080, Kaladp0006s0001, Kaladp0058s0582, Kaladp0018s0265, Kaladp0040s0295, Kaladp0034s0108, Kaladp0011s0449,
Kaladp0003s0086, Kaladp0099s0054, Kaladp0068s0012, Kaladp0515s0237, Kaladp0059s0168, Kaladp0045s0071, Kaladp0053s0669, Kaladp0418s0005, Kaladp0057s0122, Kaladp0082s0089, Kaladp0018s0270, Kaladp0072s0062, Kaladp0606s0015, Kaladp0079s0147, Kaladp0037s0196, Kaladp0011s1246, Kaladp0073s0085, Kaladp0081s0014, Kaladp0233s0002, Kaladp0048s0457, Kaladp0040s0603, Kaladp0674s0005, Kaladp0008s0508, Kaladp0026s0034, Kaladp0009s0081,
Kaladp0001s0022, Kaladp0096s0092, Kaladp0010s0154, Kaladp0022s0012, Kaladp0039s0433, Kaladp0031s0149, Kaladp0037s0234, Kaladp0053s0121, Kaladp0951s0006, Kaladp1203s0004, Kaladp0040s0698, Kaladp0099s0077, Kaladp0442s0031, Kaladp0023s0040, Kaladp0074s0027, Kaladp0056s0049, Kaladp0867s0048, Kaladp0095s0609, Kaladp0095s0222, Kaladp0068s0284, Kaladp0047s0166, Kaladp0025s0021, Kaladp0550s0022, Kaladp0761s0002, Kaladp0027s0017,
Kaladp1006s0019, Kaladp0062s0219, Kaladp0055s0464, Kaladp0878s0022, Kaladp0020s0213, Kaladp0162s0002
